L-lysine degradation via saccharopine pathway in Halopseudomonas litoralis

Class: Amino-acid degradation. Proteins placed by automatic annotation (unreviewed entries).

Sub-pathway: glutaryl-CoA from L-lysine
Step 6 of 6: dihydrolipoyllysine-residue succinyltransferase (EC 2.3.1.61). Genes: SAMN05216198_0976 (A0A1H1NRB5)
  N(6)-[(R)-dihydrolipoyl]-L-lysyl-[protein] + succinyl-CoA = N(6)-[(R)-S(8)-succinyldihydrolipoyl]-L-lysyl-[protein] + CoA [RHEA:15213]
